Organism: Mycobacterium shinjukuense. Proteins placed by automatic annotation (unreviewed entries).

Sub-pathway: D-glyceraldehyde 3-phosphate and acetaldehyde from 2-deoxy-alpha-D-ribose 1-phosphate
Step 2 of 2: deoxyribose-phosphate aldolase (EC 4.1.2.4). Genes: deoC (MSHI_29600, A0A7I7MS27)
  2-deoxy-D-ribose 5-phosphate = D-glyceraldehyde 3-phosphate + acetaldehyde [RHEA:12821]

Pathway: 2-deoxy-D-ribose 1-phosphate degradation (carbohydrate degradation) in Mycobacterium shinjukuense.
